Pathway: Dioxin degradation - Streptomyces okerensis
KEGG pathway soke00621
Organism: Streptomyces okerensis (Prokaryotes > Bacteria > Actinomycetota > Streptomyces)
Genes are placed on KEGG's reference pathway by orthology. The organism may not use every step.
Only part of this genome's gene assignments is listed here.
Class: Metabolism > Xenobiotics biodegradation and metabolism

[Reactions]
2-Hydroxy-2,4-pentadienoate => 4-Hydroxy-2-oxopentanoate. 2-Hydroxy-2,4-pentadienoate + H2O <=> 4-Hydroxy-2-oxopentanoate (R02601, EC 4.2.1.80). Catalysed by 2-keto-4-pentenoate hydratase: ACE1N8_27605.
4-Hydroxy-2-oxopentanoate => Pyruvate + Acetaldehyde. Acetaldehyde + Pyruvate <=> 4-Hydroxy-2-oxopentanoate (R00750, EC 4.1.3.39). Catalysed by 4-hydroxy 2-oxovalerate aldolase: dmpG (ACE1N8_27615).
